D-galactonate degradation in Pantoea rodasii

Class: Carbohydrate acid metabolism. Proteins placed by automatic annotation (unreviewed entries).

Sub-pathway: D-glyceraldehyde 3-phosphate and pyruvate from D-galactonate
Step 1 of 3: galactonate dehydratase (EC 4.2.1.6). Genes: dgoD (PRCB_10265, A0A2M9WDW9)
  D-galactonate = 2-dehydro-3-deoxy-D-galactonate + H2O [RHEA:18649]
